Pentose phosphate pathway in Tremella mesenterica

Class: Carbohydrate degradation. Proteins placed by automatic annotation (unreviewed entries).

Sub-pathway: D-ribose 5-phosphate from D-ribulose 5-phosphate (non-oxidative stage)
Step 1 of 1: ribose-5-phosphate isomerase (EC 5.3.1.6). Genes: M231_00518 (A0A4Q1BVK6)
  aldehydo-D-ribose 5-phosphate = D-ribulose 5-phosphate [RHEA:14657]

Sub-pathway: D-glyceraldehyde 3-phosphate and beta-D-fructose 6-phosphate from D-ribose 5-phosphate and D-xylulose 5-phosphate (non-oxidative stage)
Step 2 of 3: transaldolase (EC 2.2.1.2). Genes: M231_05420 (A0A4Q1BI10)
  D-sedoheptulose 7-phosphate + D-glyceraldehyde 3-phosphate = D-erythrose 4-phosphate + beta-D-fructose 6-phosphate [RHEA:17053]

Sub-pathway: D-ribulose 5-phosphate from D-glucose 6-phosphate (oxidative stage)
Step 1 of 3: glucose-6-phosphate dehydrogenase (NADP(+)) (EC 1.1.1.49); glucose-6-phosphate dehydrogenase [NAD(P)(+)] (EC 1.1.1.363). Genes: M231_07690 (A0A4V1M2Z3)
  D-glucose 6-phosphate + NADP(+) = 6-phospho-D-glucono-1,5-lactone + NADPH + H(+) [RHEA:15841]
Step 2 of 3: 6-phosphogluconolactonase (EC 3.1.1.31). Genes: M231_05933 (A0A4Q1BGT2), M231_01580 (A0A4Q1BSZ4)
  6-phospho-D-glucono-1,5-lactone + H2O = 6-phospho-D-gluconate + H(+) [RHEA:12556]
Step 3 of 3: phosphogluconate dehydrogenase (NADP(+)-dependent, decarboxylating) (EC 1.1.1.44). Genes: M231_05975 (A0A4Q1BGP7)
  6-phospho-D-gluconate + NADP(+) = D-ribulose 5-phosphate + CO2 + NADPH [RHEA:10116]

Sub-pathway: D-xylulose 5-phosphate from D-ribulose 5-phosphate (non-oxidative stage)
Step 1 of 1: ribulose-phosphate 3-epimerase (EC 5.1.3.1). Genes: M231_01021 (A0A4Q1BUV9)
  D-ribulose 5-phosphate = D-xylulose 5-phosphate [RHEA:13677]

Not placed at a step:
Other members. Genes: M231_06231 (A0A4Q1BCF8)
